# Nutrient uptake > sulfur assimilation > sulfate assimilation > Fd-dependent sulfite reductase (SIR)

Organism: Sequoiadendron giganteum
Source: MapMan bin assignment (PLAZA 5.0)

Genes assigned to this bin (1):
- SEGI_34448

Identifier: 25.2.1.4
Parent bin: Nutrient uptake > sulfur assimilation > sulfate assimilation
